EMBL GEMs Ruegeria pomeroyi DSS 3: Glycolysis
Organism: Ruegeria pomeroyi DSS 3
3 reactions and 2 genes.
The model file names no subsystems; reactions are grouped by the subsystem or pathway that their identifiers have in BiGG, VMH, KEGG or MetaCyc, so a group may be only a fragment of its pathway.

- ATP + 2 H+ + 2-Dehydro-D-gluconate => ADP + 6-Phospho-2-dehydro-D-gluconate in the cytosol. Dehydrogluconokinase (EC 2.7.1.13), encoded by WP_011242108.1.
- NADPH + 6-Phospho-2-dehydro-D-gluconate <=> 6-Phospho-D-gluconate + 2 H+ + NADP+ in the cytosol. Phosphogluconate 2 dehydrogenase (EC 1.1.1.43), encoded by WP_011047307.1.
- FAD [cytosol] + D-Gluconate [periplasm] <=> FADH2 [cytosol] + 2-Dehydro-D-gluconate [periplasm]. GADktpp (EC 1.1.99.3), no gene assigned.